# Polyamine metabolism > cadaverine biosynthesis > lysine decarboxylase

Organism: Erigeron canadensis
Source: MapMan bin assignment (PLAZA 5.0)

Genes assigned to this bin (2):
- ECA240G2514
- ECA240G4307

Identifier: 8.3.1
Parent bin: Polyamine metabolism > cadaverine biosynthesis
